Cornified envelope formation - Flavobacterium cupriresistens
KEGG pathway fcg04382
Organism: Flavobacterium cupriresistens (Prokaryotes > Bacteria > Bacteroidota > Flavobacterium)
Derived from the reference map by orthology, which does not show that the pathway is active here.
Class: Organismal Systems > Development and regeneration

Genes
- LNP23_19145: SDR family oxidoreductase [K04708; EC 1.1.1.102]
- LNP23_07685: glycosyl hydrolase [K01201; EC 3.2.1.45]
- LNP23_05370: C1 family peptidase [K01372; EC 3.4.22.40]
- LNP23_05110: aromatic amino acid ammonia-lyase [K01745; EC 4.3.1.3]
- hutH (LNP23_13440): (GenBank) histidine ammonia-lyase [K01745; EC 4.3.1.3]
